One subsystem of EMBL GEMs Xylella taiwanensis PLS229, a genome-scale metabolic model of Xylella taiwanensis PLS229: 11 reactions and 13 genes.
The model file names no subsystems; reactions are grouped by the subsystem or pathway that their identifiers have in BiGG, VMH, KEGG or MetaCyc, so a group may be only a fragment of its pathway.

1. Alanyl aminopeptidase (cys-gly), EC 3.4.13.18
   Cys-Gly + H2O -> L-Cysteine + Glycine  (cytosol)
   Genes: PLS229_RS01310 [WP_038270828_1] or PLS229_RS00590 [WP_038272389_1] or PLS229_RS08035 [WP_051482356_1]

2. Cysteine synthase  Thiosulfate, EC 2.5.1.47, 2.5.1.49, 4.2.99.8
   O-Acetyl-L-serine + Reduced thioredoxin + Thiosulfate <-> Acetate + L-Cysteine + H+ + Sulfite + Oxidized thioredoxin  (cytosol)
   Genes: cysK [WP_038269776_1]

3. Sulfate adenyltransferase, EC 2.7.7.4
   ATP + GTP + H2O + Sulfate -> Adenosine 5'-phosphosulfate + GDP + Phosphate + Diphosphate  (cytosol)
   Genes: tuf [WP_038273292_1]

4. Adenylyl-sulfate kinase, EC 2.7.1.25
   Adenosine 5'-phosphosulfate + ATP -> ADP + H+ + 3'-Phosphoadenylyl sulfate  (cytosol)
   Genes: apbC [WP_051482243_1]

5. Phosphoadenylyl-sulfate reductase (thioredoxin), EC 1.8.4.8
   3'-Phosphoadenylyl sulfate + Reduced thioredoxin -> 2 H+ + Adenosine 3',5'-bisphosphate + Sulfite + Oxidized thioredoxin  (cytosol)
   Genes: trxA [WP_038271240_1] or PLS229_RS07985 [WP_038271943_1] or (trxA [WP_038271240_1] and PLS229_RS07985 [WP_038271943_1]) or (PLS229_RS07985 [WP_038271943_1] and trxA [WP_038272574_1])

6. 3',5'-bisphosphate nucleotidase, EC 3.1.3.7
   H2O + Adenosine 3',5'-bisphosphate -> AMP + Phosphate  (cytosol)
   Genes: cysQ [WP_038271037_1]

7. Phosphoadenylyl-sulfate reductase (glutaredoxin), EC 1.8.4.8
   Glutaredoxin (reduced) + 3'-Phosphoadenylyl sulfate -> Glutaredoxin (oxidized) + 2 H+ + Adenosine 3',5'-bisphosphate + Sulfite  (cytosol)
   Genes: grxD [WP_038271257_1] or grxC [WP_038271736_1] or PLS229_RS07985 [WP_038271943_1] or (grxD [WP_038271257_1] and PLS229_RS07985 [WP_038271943_1]) or (grxC [WP_038271736_1] and PLS229_RS07985 [WP_038271943_1])

8. Serine O-acetyltransferase, EC 2.3.1.30
   Acetyl-CoA + L-Serine <-> O-Acetyl-L-serine + CoA  (cytosol)
   Genes: sufT [WP_038272808_1]

9. Cysteine synthase, EC 2.5.1.65
   O-Acetyl-L-serine + Hydrogen sulfide -> Acetate + L-Cysteine + H+  (cytosol)
   Genes: cysK [WP_038269776_1] or PLS229_RS00550 [WP_038271794_1]

10. Cysteine synthase, EC 2.5.1.47, 2.5.1.65
   O-Acetyl-L-serine + Hydrogen sulfide -> Acetate + L-Cysteine  (cytosol)
   Genes: cysK [WP_038269776_1]

11. O-acetyl-L-serine sulfhydrylase, EC 2.5.1.47
   O-Acetyl-L-serine + Thiosulfate -> Acetate + S-Sulfo-L-cysteine  (cytosol)
   Genes: cysK [WP_038269776_1]

Subsystem: Cysteine Metabolism